Phenylalanine, tyrosine and tryptophan biosynthesis - Proteus penneri
KEGG pathway ppee00400
Organism: Proteus penneri (Prokaryotes > Bacteria > Enterobacteria > Proteus)
Projected from a reference pathway through KEGG orthologs, so not all of it need apply to this organism.
Only part of this genome's gene assignments is listed here.
Class: Metabolism > Amino acid metabolism

Shikimate pathway, phosphoenolpyruvate + erythrose-4P => chorismate (module M00022, complete in this genome)
1. Phosphoenolpyruvate + D-Erythrose 4-phosphate => 2-Dehydro-3-deoxy-D-arabino-heptonate 7-phosphate. Phosphoenolpyruvate + D-Erythrose 4-phosphate + H2O <=> 2-Dehydro-3-deoxy-D-arabino-heptonate 7-phosphate + Orthophosphate (R01826, EC 2.5.1.54). Catalysed by 3-deoxy-7-phosphoheptulonate synthase: I6G31_01785, aroG (I6G31_04185), I6G31_04820.
2. 2-Dehydro-3-deoxy-D-arabino-heptonate 7-phosphate => 3-Dehydroquinate. 2-Dehydro-3-deoxy-D-arabino-heptonate 7-phosphate <=> 3-Dehydroquinate + Orthophosphate (R03083, EC 4.2.3.4). Catalysed by 3-dehydroquinate synthase: aroB (I6G31_10030).
3. 3-Dehydroquinate <=> 3-Dehydroshikimate. 3-Dehydroquinate <=> 3-Dehydroshikimate + H2O (R03084, EC 4.2.1.10). Catalysed by 3-dehydroquinate dehydratase II: aroQ (I6G31_06915).
4. 3-Dehydroshikimate <=> Shikimate. Shikimate + NADP+ <=> 3-Dehydroshikimate + NADPH + H+ (R02413, EC 1.1.1.25). Catalysed by shikimate dehydrogenase: aroE (I6G31_08550).
5. Shikimate => Shikimate 3-phosphate. ATP + Shikimate <=> ADP + Shikimate 3-phosphate (R02412, EC 2.7.1.71). Catalysed by shikimate kinase: aroL (I6G31_04925), aroK (I6G31_10035).
6. Shikimate 3-phosphate <=> 5-O-(1-Carboxyvinyl)-3-phosphoshikimate. Phosphoenolpyruvate + Shikimate 3-phosphate <=> Orthophosphate + 5-O-(1-Carboxyvinyl)-3-phosphoshikimate (R03460, EC 2.5.1.19). Catalysed by 3-phosphoshikimate 1-carboxyvinyltransferase: aroA (I6G31_03475).
7. 5-O-(1-Carboxyvinyl)-3-phosphoshikimate => Chorismate. 5-O-(1-Carboxyvinyl)-3-phosphoshikimate <=> Chorismate + Orthophosphate (R01714, EC 4.2.3.5). Catalysed by chorismate synthase: aroC (I6G31_15860).

Tryptophan biosynthesis, chorismate => tryptophan (module M00023, complete in this genome)
1. Chorismate => Anthranilate. Chorismate + Ammonia <=> Anthranilate + Pyruvate + H2O (R00985, EC 4.1.3.27). Catalysed by anthranilate synthase component I: I6G31_01370; anthranilate synthase component II: I6G31_01375. Alternatively: Chorismate + L-Glutamine <=> Anthranilate + Pyruvate + L-Glutamate (R00986, EC 4.1.3.27). Catalysed by anthranilate synthase component I: I6G31_01370; anthranilate synthase component II: I6G31_01375.
2. Anthranilate <=> N-(5-Phospho-D-ribosyl)anthranilate. N-(5-Phospho-D-ribosyl)anthranilate + Diphosphate <=> Anthranilate + 5-Phospho-alpha-D-ribose 1-diphosphate (R01073, EC 2.4.2.18). Catalysed by anthranilate phosphoribosyltransferase: trpD (I6G31_01380).
3. N-(5-Phospho-D-ribosyl)anthranilate <=> 1-(2-Carboxyphenylamino)-1-deoxy-D-ribulose 5-phosphate (R03509, EC 5.3.1.24). Catalysed by indole-3-glycerol phosphate synthase / phosphoribosylanthranilate isomerase: trpCF (I6G31_01385).
4. 1-(2-Carboxyphenylamino)-1-deoxy-D-ribulose 5-phosphate <=> Indoleglycerol phosphate. 1-(2-Carboxyphenylamino)-1-deoxy-D-ribulose 5-phosphate <=> Indoleglycerol phosphate + CO2 + H2O (R03508, EC 4.1.1.48). Catalysed by indole-3-glycerol phosphate synthase / phosphoribosylanthranilate isomerase: trpCF.
5. Indoleglycerol phosphate <=> L-Tryptophan. L-Serine + Indoleglycerol phosphate <=> L-Tryptophan + D-Glyceraldehyde 3-phosphate + H2O (R02722, EC 4.2.1.20). Catalysed by tryptophan synthase alpha chain: trpA (I6G31_01395); tryptophan synthase beta chain: trpB (I6G31_01390).

Phenylalanine biosynthesis, chorismate => phenylpyruvate => phenylalanine (module M00024, complete in this genome)
1. Chorismate <=> Prephenate (R01715, EC 5.4.99.5). Catalysed by chorismate mutase / prephenate dehydratase: pheA (I6G31_04805); chorismate mutase / prephenate dehydrogenase: tyrA (I6G31_04815).
2. Prephenate => Phenylpyruvate. Prephenate <=> Phenylpyruvate + H2O + CO2 (R01373, EC 4.2.1.51). Catalysed by chorismate mutase / prephenate dehydratase: pheA.
3. Phenylpyruvate <=> L-Phenylalanine. L-Phenylalanine + 2-Oxoglutarate <=> Phenylpyruvate + L-Glutamate (R00694, EC 2.6.1.1, 2.6.1.57, 2.6.1.9). Catalysed by aspartate aminotransferase: I6G31_03365; histidinol-phosphate aminotransferase: hisC (I6G31_03720), I6G31_17560; aromatic-amino-acid transaminase: I6G31_11405.

Tyrosine biosynthesis, chorismate => HPP => tyrosine (module M00025, complete in this genome)
1. Chorismate <=> Prephenate. Reaction R01715 (pheA, tyrA), as in step 1 of module M00024.
2. Prephenate <=> 3-(4-Hydroxyphenyl)pyruvate. Prephenate + NAD+ <=> 3-(4-Hydroxyphenyl)pyruvate + CO2 + NADH + H+ (R01728, EC 1.3.1.12). Catalysed by chorismate mutase / prephenate dehydrogenase: tyrA.
3. 3-(4-Hydroxyphenyl)pyruvate <=> L-Tyrosine. L-Tyrosine + 2-Oxoglutarate <=> 3-(4-Hydroxyphenyl)pyruvate + L-Glutamate (R00734, EC 2.6.1.1, 2.6.1.57, 2.6.1.9). Catalysed by aspartate aminotransferase: I6G31_03365; histidinol-phosphate aminotransferase: hisC, I6G31_17560; aromatic-amino-acid transaminase: I6G31_11405.

Further reactions
- Prephenate => L-Arogenate. Oxaloacetate + L-Arogenate <=> L-Aspartate + Prephenate (R01731, EC 2.6.1.57). Catalysed by aromatic-amino-acid transaminase: I6G31_11405.
- L-Arogenate => L-Phenylalanine. L-Arogenate <=> L-Phenylalanine + H2O + CO2 (R00691, EC 4.2.1.51). Catalysed by chorismate mutase / prephenate dehydratase: pheA.
- Indoleglycerol phosphate <=> Indole. Indoleglycerol phosphate <=> Indole + D-Glyceraldehyde 3-phosphate (R02340, EC 4.2.1.20). Catalysed by tryptophan synthase alpha chain: trpA; tryptophan synthase beta chain: trpB.
- Indole => L-Tryptophan. L-Serine + Indole <=> L-Tryptophan + H2O (R00674, EC 4.2.1.20). Catalysed by tryptophan synthase alpha chain: trpA; tryptophan synthase beta chain: trpB.

Modules complete in this genome
- Shikimate pathway, phosphoenolpyruvate + erythrose-4P => chorismate (M00022)
- Tryptophan biosynthesis, chorismate => tryptophan (M00023)
- Phenylalanine biosynthesis, chorismate => phenylpyruvate => phenylalanine (M00024)
- Tyrosine biosynthesis, chorismate => HPP => tyrosine (M00025)
